AGORA2 Bradyrhizobium japonicum E109: genome-scale metabolic model of Bradyrhizobium japonicum E109 (version 2.01)
AGORA2 reconstructs the metabolism of human-associated microbes: drafts from KBase/ModelSEED refined with the DEMETER pipeline (Heinken et al. 2023, PMID 36658342).

The model has 1544 reactions, 1380 metabolites and 1146 genes. Metabolites by compartment: cytosol 1126, extracellular space 127, periplasm 127.

Subsystems (reactions, genes):
- Transport, periplasmatic: 263, 0
- Glycerophospholipid metabolism: 168, 25
- Fatty acid synthesis: 151, 98
- Exchange/demand reaction: 135, 110
- Nucleotide interconversion: 46, 81
- Valine, leucine, and isoleucine metabolism: 34, 57
- Cell wall biosynthesis: 34, 28
- Pentose phosphate pathway: 32, 41
- Vitamin B12 metabolism: 30, 22
- Lipopolysaccharide biosynthesis: 30, 10
- Glycolysis/gluconeogenesis: 29, 49
- Arginine and proline metabolism: 26, 42
- Reactions with no subsystem: 24, 26
- Citric acid cycle: 22, 22
- Glycine, serine, alanine, and threonine metabolism: 22, 39
- Methionine and cysteine metabolism: 21, 31
- Ubiquinone and other terpenoid-quinone biosynthesis: 20, 8
- Glyoxylate and dicarboxylate metabolism: 20, 37
- Folate metabolism: 20, 18
- Peptide metabolism: 18, 4
- Pyruvate metabolism: 17, 43
- Histidine metabolism: 17, 30
- Terpenoid backbone biosynthesis: 17, 10
- Phenylalanine metabolism: 16, 20
- NAD metabolism: 15, 17
- Starch and sucrose metabolism: 14, 11
- Pyrimidine catabolism: 13, 12
- Vitamin B6 metabolism: 12, 11
- Vitamin B2 metabolism: 12, 11
- Pentose and glucuronate interconversions: 11, 12
- Tyrosine metabolism: 11, 20
- Tryptophan metabolism: 11, 21
- Aminosugar metabolism: 11, 23
- Purine synthesis: 11, 13
- Alanine and aspartate metabolism: 11, 24
- Butanoate metabolism: 10, 28
- CoA synthesis: 10, 17
- Glutamate metabolism: 9, 17
- Fatty acid oxidation: 9, 19
- Thiamine metabolism: 9, 11
- Pyrimidine synthesis: 9, 14
- Fructose and mannose metabolism: 9, 18
- Glutathione metabolism: 8, 17
- Propanoate metabolism: 8, 45
- Urea cycle: 8, 10
- Heme synthesis: 8, 8
- Benzoate degradation: 7, 23
- Purine catabolism: 7, 12
- Biotin metabolism: 7, 8
- Sulfur metabolism: 7, 15
- Nitrogen metabolism: 7, 6
- Lysine metabolism: 7, 8
- Galactose metabolism: 7, 11
- Ascorbate and aldarate metabolism: 5, 4
- Beta-alanine metabolism: 5, 13
- Unassigned: 5, 6
- Tetrahydrobiopterin metabolism: 4, 3
- Inositol phosphate metabolism: 4, 4
- Nucleotide salvage pathway: 3, 4
- Cholesterol metabolism: 3, 4
- Naphthalene degradation: 3, 6
- Others: 3, 9
- Polycyclic aromatic hydrocarbon degradation: 2, 6
- Aminobenzoate degradation: 2, 7
- Transport, extracellular: 2, 2
- Nucleotide sugar metabolism: 2, 0
- Drug metabolism: 2, 0
- ROS detoxification: 2, 6
- Carbon fixation pathways in prokaryotes: 1, 24
- tRNA Charging: 1, 1
- Miscellaneous: 1, 5
- Biosynthesis of siderophore group nonribosomal peptides: 1, 4
- Oxidative phosphorylation: 1, 2
- Carbon fixation in photosynthetic organisms: 1, 2
- Bile acid synthesis: 1, 0